Organism: Punica granatum
Source: MapMan bin assignment (PLAZA 5.0)

Component NOC1/SWA2 (1):
PGR102G2847

Component NOC2 (2):
PGR102G0507, PGR142G4195

Component NOC3 (1):
PGR044G0523

MapMan bin: Protein biosynthesis > ribosome biogenesis > large ribosomal subunit (LSU) > LSU processome > pre-60S ribosomal subunit nuclear export > NOC export complexes
Identifier: 17.1.2.2.2.1
Parent bin: Protein biosynthesis > ribosome biogenesis > large ribosomal subunit (LSU) > LSU processome > pre-60S ribosomal subunit nuclear export
Child terms with annotated genes: Protein biosynthesis > ribosome biogenesis > large ribosomal subunit (LSU) > LSU processome > pre-60S ribosomal subunit nuclear export > NOC export complexes > component NOC1/SWA2 (1); Protein biosynthesis > ribosome biogenesis > large ribosomal subunit (LSU) > LSU processome > pre-60S ribosomal subunit nuclear export > NOC export complexes > component NOC2 (2); Protein biosynthesis > ribosome biogenesis > large ribosomal subunit (LSU) > LSU processome > pre-60S ribosomal subunit nuclear export > NOC export complexes > component NOC3 (1)
